N-acetylmuramate degradation in Saccharopolyspora rectivirgula

Class: Amino-sugar metabolism. Proteins placed by automatic annotation (unreviewed entries).

Member: N-acetylmuramic acid 6-phosphate etherase (EC 4.2.1.126). Genes: murQ (GU90_15330, A0A073B7P2)
  N-acetyl-D-muramate 6-phosphate + H2O = N-acetyl-D-glucosamine 6-phosphate + (R)-lactate [RHEA:26410]
